Pathway: Protein export - Staphylococcus hominis
KEGG pathway shom03060
Organism: Staphylococcus hominis (Prokaryotes > Bacteria > Bacilli > Staphylococcus)
Projected from a reference pathway through KEGG orthologs, so not all of it need apply to this organism.
Class: Genetic Information Processing > Folding, sorting and degradation

[Genes]
* EGX58_05495: accessory Sec system protein translocase subunit SecY2 [K03076]
* secY (EGX58_07585): preprotein translocase subunit SecY [K03076]
* secE (EGX58_03605): preprotein translocase subunit SecE [K03073]
* secG (EGX58_02380): preprotein translocase subunit SecG [K03075]
* EGX58_09845: protein translocase subunit SecDF [K12257]
* yajC (EGX58_09840): preprotein translocase subunit YajC [K03210]
* yidC (EGX58_06585): membrane protein insertase YidC [K03217]
* yidC (EGX58_08170): membrane protein insertase YidC [K03217]
* secA (EGX58_02520): preprotein translocase subunit SecA [K03070; EC 7.4.2.8]
* secA2 (EGX58_05515): accessory Sec system translocase SecA2 [K03070; EC 7.4.2.8]
* EGX58_00600: signal recognition particle protein [K03106; EC 3.6.5.4]
* ffs (EGX58_04000): signal recognition particle sRNA large type [K01983]
* ftsY (EGX58_00610): signal recognition particle-docking protein FtsY [K03110]
* arsA (EGX58_04685): arsenical pump-driving ATPase [K01551; EC 7.3.2.7, 7.3.-.-]
* tatA (EGX58_07005): twin-arginine translocase TatA/TatE family subunit [K03116]
* tatC (EGX58_07000): twin-arginine translocase subunit TatC [K03118]
* lepB (EGX58_01995): signal peptidase I [K03100; EC 3.4.21.89]
* lepB (EGX58_02000): signal peptidase I [K03100; EC 3.4.21.89]
* lepB (EGX58_04300): signal peptidase I [K03100; EC 3.4.21.89]
* EGX58_00800: lipoprotein signal peptidase [K03101; EC 3.4.23.36]
